RNA biosynthesis > transcriptional regulation > NIN-like  transcription factor superfamily > transcription factor (NLP)
Solanum lycopersicum, MapMan bin assignment (MapMan store resource 539)

Identifier: 15.5.6.2
Parent bin: RNA biosynthesis > transcriptional regulation > NIN-like  transcription factor superfamily

Genes assigned to this bin (6):
LOC101256430, LOC101261639, LOC101246738, Solyc08g082750, LOC101260397, LOC101260431
